Organism: Marinobacterium iners DSM 11526. Proteins placed by automatic annotation (unreviewed entries).

Sub-pathway: 2-amino-4-hydroxy-6-hydroxymethyl-7,8-dihydropteridine diphosphate from 7,8-dihydroneopterin triphosphate
Step 3 of 4: dihydroneopterin aldolase (EC 4.1.2.25); 7,8-dihydroneopterin epimerase (EC 5.1.99.8). Genes: SAMN02745729_101373 (A0A1H3Y6W5)
  7,8-dihydroneopterin = 6-hydroxymethyl-7,8-dihydropterin + glycolaldehyde [RHEA:10540]
  7,8-dihydroneopterin = 7,8-dihydromonapterin [RHEA:45328]

Sub-pathway: 7,8-dihydrofolate from 2-amino-4-hydroxy-6-hydroxymethyl-7,8-dihydropteridine diphosphate and 4-aminobenzoate
Step 1 of 2: dihydropteroate synthase (EC 2.5.1.15). Genes: SAMN02745729_11744 (A0A1H4GL59)
  (7,8-dihydropterin-6-yl)methyl diphosphate + 4-aminobenzoate = 7,8-dihydropteroate + diphosphate [RHEA:19949]
Step 2 of 2: tetrahydrofolate synthase (EC 6.3.2.17); dihydrofolate synthase (EC 6.3.2.12). Genes: SAMN02745729_10265 (A0A1H3ZKL8)
  (6S)-5,6,7,8-tetrahydrofolyl-(gamma-L-Glu)(n) + L-glutamate + ATP = (6S)-5,6,7,8-tetrahydrofolyl-(gamma-L-Glu)(n+1) + ADP + phosphate + H(+) [RHEA:10580]
  7,8-dihydropteroate + L-glutamate + ATP = 7,8-dihydrofolate + ADP + phosphate + H(+) [RHEA:23584]
  (6R)-5,10-methylenetetrahydrofolyl-(gamma-L-Glu)(n) + L-glutamate + ATP = (6R)-5,10-methylenetetrahydrofolyl-(gamma-L-Glu)(n+1) + ADP + phosphate + H(+) [RHEA:51912]
  10-formyltetrahydrofolyl-(gamma-L-Glu)(n) + L-glutamate + ATP = 10-formyltetrahydrofolyl-(gamma-L-Glu)(n+1) + ADP + phosphate + H(+) [RHEA:51904]

Sub-pathway: 5,6,7,8-tetrahydrofolate from 7,8-dihydrofolate
Step 1 of 1: dihydrofolate reductase (EC 1.5.1.3). Genes: SAMN02745729_10788 (A0A1H4E0Q7)
  (6S)-5,6,7,8-tetrahydrofolate + NADP(+) = 7,8-dihydrofolate + NADPH + H(+) [RHEA:15009]

Not placed at a step:
Other members. Genes: SAMN02745729_101372 (A0A1H3Y4C4), SAMN02745729_11723 (A0A1H4GM81)

Pathway: tetrahydrofolate biosynthesis (cofactor biosynthesis) in Marinobacterium iners DSM 11526.
